Organism: Pengzhenrongella sicca. Proteins placed by automatic annotation (unreviewed entries).

Member: enoyl-[acyl-carrier-protein] reductase (NADH) (EC 1.3.1.9). Genes: fabI (J4E96_07270, A0A8A4ZID5)
  a 2,3-saturated acyl-[ACP] + NAD(+) = a (2E)-enoyl-[ACP] + NADH + H(+) [RHEA:10240]

Pathway: mycolic acid biosynthesis (lipid metabolism) in Pengzhenrongella sicca.
